Pathway: Taurine and hypotaurine metabolism - Flavobacterium sp. GSB-24
KEGG pathway flf00430
Organism: Flavobacterium sp. GSB-24 (Prokaryotes > Bacteria > Bacteroidota > Flavobacterium)
The steps and any description are KEGG's general ones. This genome's genes are matched to them by orthology.
Only part of this genome's gene assignments is listed here.
Class: Metabolism > Metabolism of other amino acids

Phosphate acetyltransferase-acetate kinase pathway, acetyl-CoA => acetate (module M00579, complete in this genome):
(1) Acetyl-CoA <=> Acetyl phosphate. Acetyl-CoA + Orthophosphate <=> CoA + Acetyl phosphate (R00230, EC 2.3.1.8). Catalysed by phosphate acetyltransferase: pta (FLGSB24_25700).
(2) Acetyl phosphate <=> Acetate. ATP + Acetate <=> ADP + Acetyl phosphate (R00315, EC 2.7.2.1). Catalysed by acetate kinase: ackA (FLGSB24_25710).

Further reactions:
Taurine => 5-L-Glutamyl-taurine. (5-L-Glutamyl)-peptide + Taurine <=> Peptide + 5-L-Glutamyl-taurine (R01687, EC 2.3.2.2). Catalysed by gamma-glutamyltranspeptidase / glutathione hydrolase: ggt (FLGSB24_38330).
L-Alanine <=> Pyruvate. L-Alanine + NAD+ + H2O <=> Pyruvate + Ammonia + NADH + H+ (R00396, EC 1.4.1.1). Catalysed by alanine dehydrogenase: ald (FLGSB24_31220).

Modules complete in this genome:
Phosphate acetyltransferase-acetate kinase pathway, acetyl-CoA => acetate (M00579)
